Coenzyme A biosynthesis in Neptuniibacter caesariensis

Class: Cofactor biosynthesis. Proteins placed by automatic annotation (unreviewed entries).

Sub-pathway: CoA from (R)-pantothenate
Step 1 of 5: pantothenate kinase (EC 2.7.1.33). Genes: coaX (MED92_04569, A0A7U8C402)
  (R)-pantothenate + ATP = (R)-4'-phosphopantothenate + ADP + H(+) [RHEA:16373]
Step 3 of 5: phosphopantothenoylcysteine decarboxylase (EC 4.1.1.36); phosphopantothenate--cysteine ligase (CTP) (EC 6.3.2.5). Genes: coaBC (MED92_00740, A0A7U8C2K9)
  N-[(R)-4-phosphopantothenoyl]-L-cysteine + H(+) = (R)-4'-phosphopantetheine + CO2 [RHEA:16793]
  (R)-4'-phosphopantothenate + L-cysteine + CTP = N-[(R)-4-phosphopantothenoyl]-L-cysteine + CMP + diphosphate + H(+) [RHEA:19397]
Step 4 of 5: pantetheine-phosphate adenylyltransferase (EC 2.7.7.3). Genes: coaD (MED92_06528, A0A7U8C726)
  (R)-4'-phosphopantetheine + ATP + H(+) = 3'-dephospho-CoA + diphosphate [RHEA:19801]
Step 5 of 5: dephospho-CoA kinase (EC 2.7.1.24). Genes: coaE (MED92_15760, A0A7U8GQQ2)
  3'-dephospho-CoA + ATP = ADP + CoA + H(+) [RHEA:18245]
